A KEGG organism pathway
Organism: Providencia vermicola (Prokaryotes > Bacteria > Enterobacteria > Providencia)
Projected from a reference pathway through KEGG orthologs, so not all of it need apply to this organism.

## Reactions
sn-Glycerol 3-phosphate => 1-Acyl-sn-glycerol 3-phosphate. sn-Glycerol 3-phosphate + Acyl-CoA <=> 1-Acyl-sn-glycerol 3-phosphate + CoA (R00851, EC 2.3.1.15). Catalysed by glycerol-3-phosphate O-acyltransferase: plsB (G3341_01970).
1-Acyl-sn-glycerol 3-phosphate => Phosphatidate. Phosphatidate + CoA <=> 1-Acyl-sn-glycerol 3-phosphate + Acyl-CoA (R02241, EC 2.3.1.51). Catalysed by 1-acyl-sn-glycerol-3-phosphate acyltransferase: G3341_15870.
Glycerol => sn-Glycerol 3-phosphate. ATP + Glycerol <=> ADP + sn-Glycerol 3-phosphate (R00847, EC 2.7.1.30). Catalysed by glycerol kinase: glpK (G3341_18965).
Acyl phosphate + sn-Glycerol 3-phosphate => 1-Acyl-sn-glycerol 3-phosphate. Acyl phosphate + sn-Glycerol 3-phosphate <=> 1-Acyl-sn-glycerol 3-phosphate + Orthophosphate (R12241, EC 2.3.1.275). Catalysed by acyl phosphate:glycerol-3-phosphate acyltransferase: plsY (G3341_15965).
1,2-Diacyl-sn-glycerol => Phosphatidate. ATP + 1,2-Diacyl-sn-glycerol <=> ADP + Phosphatidate (R02240, EC 2.7.1.107). Catalysed by diacylglycerol kinase (ATP): G3341_01975.
Glycerone => Glycerone phosphate. Phosphoenolpyruvate + Glycerone <=> Pyruvate + Glycerone phosphate (R01012, EC 2.7.1.121). Catalysed by phosphoenolpyruvate---glycerone phosphotransferase subunit DhaK: dhaK (G3341_16890); phosphoenolpyruvate---glycerone phosphotransferase subunit DhaL: dhaL (G3341_16895); phosphoenolpyruvate---glycerone phosphotransferase subunit DhaM: G3341_04840.
D-Glycerate => 2-Phospho-D-glycerate. D-Glycerate + ATP <=> 2-Phospho-D-glycerate + ADP (R08572, EC 2.7.1.165). Catalysed by glycerate 2-kinase: G3341_17035.
Acyl-[acyl-carrier protein] => Acyl phosphate. Acyl-[acyl-carrier protein] + Orthophosphate <=> Acyl phosphate + Acyl-carrier protein (R12240, EC 2.3.1.274). Catalysed by phosphate acyltransferase: plsX (G3341_08910).

The pathway described above: Glycerolipid metabolism - Providencia vermicola
KEGG pathway pvc00561
Class: Metabolism > Lipid metabolism
